Organism: Kosmotoga olearia TBF 19.5.1. Proteins placed by automatic annotation (unreviewed entries).

Sub-pathway: nicotinate D-ribonucleotide from nicotinate
Step 1 of 1: nicotinate phosphoribosyltransferase (EC 6.3.4.21). Genes: Kole_0805 (C5CG75)
  5-phospho-alpha-D-ribose 1-diphosphate + nicotinate + ATP + H2O = nicotinate beta-D-ribonucleotide + ADP + phosphate + diphosphate [RHEA:36163]

Sub-pathway: deamido-NAD(+) from nicotinate D-ribonucleotide
Step 1 of 1: nicotinate-nucleotide adenylyltransferase (EC 2.7.7.18). Genes: nadD (Kole_2123, C5CI98)
  nicotinate beta-D-ribonucleotide + ATP + H(+) = deamido-NAD(+) + diphosphate [RHEA:22860]

Sub-pathway: NAD(+) from deamido-NAD(+) (L-Gln route)
Step 1 of 1: NAD(+) synthase (glutamine-hydrolyzing) (EC 6.3.5.1). Genes: nadE (Kole_1614, C5CF39)
  deamido-NAD(+) + L-glutamine + ATP + H2O = L-glutamate + AMP + diphosphate + NAD(+) + H(+) [RHEA:24384]

Sub-pathway: NAD(+) from deamido-NAD(+) (ammonia route)
Step 1 of 1: NAD(+) synthase (EC 6.3.1.5). Genes: nadE (Kole_1677, C5CFF8)
  deamido-NAD(+) + NH4(+) + ATP = AMP + diphosphate + NAD(+) + H(+) [RHEA:21188]

Pathway: NAD(+) biosynthesis (cofactor biosynthesis) in Kosmotoga olearia TBF 19.5.1.
